Organism: Salinihabitans flavidus. Proteins placed by automatic annotation (unreviewed entries).

Sub-pathway: UDP from UMP (UMPK route)
Step 1 of 1: UMP kinase (EC 2.7.4.22). Genes: pyrH (SAMN04490248_103151, A0A1H8NFI7)
  UMP + ATP = UDP + ADP [RHEA:24400]

Sub-pathway: CTP from UDP
Step 2 of 2: CTP synthase (glutamine hydrolyzing) (EC 6.3.4.2). Genes: pyrG (SAMN04490248_10866, A0A1H8RAF6)
  UTP + L-glutamine + ATP + H2O = CTP + L-glutamate + ADP + phosphate + 2 H(+) [RHEA:26426]
  UTP + NH4(+) + ATP = CTP + ADP + phosphate + 2 H(+) [RHEA:16597]
  L-glutamine + H2O = L-glutamate + NH4(+) [RHEA:15889]

Pathway: CTP biosynthesis via de novo pathway (pyrimidine metabolism) in Salinihabitans flavidus.
